Organism: Sphingomonas prati. Proteins placed by automatic annotation (unreviewed entries).

Other members. Genes: FHS99_001092 (A0A7W9BR96)

Pathway: S-adenosyl-L-methionine biosynthesis (amino-acid biosynthesis) in Sphingomonas prati.
